Pathway: O-Antigen nucleotide sugar biosynthesis - Perca flavescens (yellow perch)
KEGG pathway pflv00541
Organism: Perca flavescens (yellow perch) (Eukaryotes > Animals > Fishes > other Teleostei)
The steps and any description are KEGG's general ones. This genome's genes are matched to them by orthology.
Class: Metabolism > Glycan biosynthesis and metabolism

## CMP-Neu5Ac/Neu5Gc biosynthesis, animals, UDP-GlcNAc => CMP-Neu5Ac => CMP-Neu5Gc (module M00955, complete in this genome)
Step 1: UDP-N-acetyl-alpha-D-glucosamine => N-Acetyl-D-mannosamine. UDP-N-acetyl-alpha-D-glucosamine + H2O <=> N-Acetyl-D-mannosamine + UDP (R00414, EC 3.2.1.183). Catalysed by bifunctional UDP-N-acetylglucosamine 2-epimerase / N-acetylmannosamine kinase: gne (114572183).
Step 2: N-Acetyl-D-mannosamine => N-Acetyl-D-mannosamine 6-phosphate. ATP + N-Acetyl-D-mannosamine <=> ADP + N-Acetyl-D-mannosamine 6-phosphate (R02705, EC 2.7.1.60). Catalysed by bifunctional UDP-N-acetylglucosamine 2-epimerase / N-acetylmannosamine kinase: gne.
Step 3: N-Acetyl-D-mannosamine 6-phosphate <=> N-Acetylneuraminate 9-phosphate. N-Acetylneuraminate 9-phosphate + Orthophosphate <=> N-Acetyl-D-mannosamine 6-phosphate + Phosphoenolpyruvate + H2O (R04435, EC 2.5.1.56, 2.5.1.57). Catalysed by sialic acid synthase: nansa (114570372).
Step 4: N-Acetylneuraminate 9-phosphate => N-Acetylneuraminate. N-Acetylneuraminate 9-phosphate + H2O <=> N-Acetylneuraminate + Orthophosphate (R01805, EC 3.1.3.29). Catalysed by N-acylneuraminate-9-phosphatase: nanp (114572243).
Step 5: N-Acetylneuraminate <=> CMP-N-acetylneuraminate. CTP + N-Acetylneuraminate <=> Diphosphate + CMP-N-acetylneuraminate (R01117, EC 2.7.7.43). Catalysed by N-acylneuraminate/3-deoxy-D-glycero-D-galacto-nononate cytidylyltransferase: cmasa (114573918).
Step 6: CMP-N-acetylneuraminate => CMP-N-glycoloylneuraminate. CMP-N-acetylneuraminate + 2 Ferrocytochrome b5 + Oxygen + 2 H+ <=> CMP-N-glycoloylneuraminate + 2 Ferricytochrome b5 + H2O (R01115, EC 1.14.18.2). Catalysed by CMP-N-acetylneuraminate monooxygenase: cmah (114549852).

## GDP-L-Fuc biosynthesis, GDP-Man => GDP-L-Fuc (module M01016, complete in this genome)
Step 1: GDP-mannose => GDP-4-dehydro-6-deoxy-D-mannose. GDP-mannose <=> GDP-4-dehydro-6-deoxy-D-mannose + H2O (R00888, EC 4.2.1.47). Catalysed by GDPmannose 4,6-dehydratase: gmds (114561668).
Step 2: GDP-4-dehydro-6-deoxy-D-mannose => GDP-L-fucose. GDP-L-fucose + NADP+ <=> GDP-4-dehydro-6-deoxy-D-mannose + NADPH + H+ (R05692, EC 1.1.1.271). Catalysed by GDP-L-fucose synthase: tsta3 (114561607), 114569601.

## Further reactions
  UDP-glucose => UDP-glucuronate. UDP-glucose + H2O + 2 NAD+ <=> UDP-glucuronate + 2 NADH + 2 H+ (R00286, EC 1.1.1.22). Catalysed by UDPglucose 6-dehydrogenase: ugdh (114547245).
  dTDP-glucose => dTDP-4-oxo-6-deoxy-D-glucose. dTDP-glucose <=> dTDP-4-oxo-6-deoxy-D-glucose + H2O (R06513, EC 4.2.1.46). Catalysed by dTDP-glucose 4,6-dehydratase: tgds (114551102).
  D-Mannose 6-phosphate => 3-Deoxy-D-glycero-D-galacto-non-2-ulopyranosonate 9-phosphate. Phosphoenolpyruvate + D-Mannose 6-phosphate + H2O <=> 3-Deoxy-D-glycero-D-galacto-non-2-ulopyranosonate 9-phosphate + Orthophosphate (R11439, EC 2.5.1.132). Catalysed by sialic acid synthase: nansa.
  3-Deoxy-D-glycero-D-galacto-non-2-ulopyranosonate => CMP-3-deoxy-D-glycero-D-galacto-non-2-ulopyranosonate. CTP + 3-Deoxy-D-glycero-D-galacto-non-2-ulopyranosonate <=> Diphosphate + CMP-3-deoxy-D-glycero-D-galacto-non-2-ulopyranosonate (R11441, EC 2.7.7.92). Catalysed by N-acylneuraminate/3-deoxy-D-glycero-D-galacto-nononate cytidylyltransferase: cmasa.
  D-Mannose 1-phosphate <=> GDP-mannose. GTP + D-Mannose 1-phosphate <=> Diphosphate + GDP-mannose (R00885, EC 2.7.7.13). Catalysed by mannose-1-phosphate guanylyltransferase: gmppb (114554479), gmppaa (114564033).
  Ferrocytochrome b5 + N-Acetylneuraminate => Ferricytochrome b5 + N-Glycoloyl-neuraminate. N-Acetylneuraminate + 2 Ferrocytochrome b5 + Oxygen + 2 H+ <=> N-Glycoloyl-neuraminate + 2 Ferricytochrome b5 + H2O (R01803, EC 1.14.18.2). Catalysed by CMP-N-acetylneuraminate monooxygenase: cmah.
  N-Glycoloyl-neuraminate <=> CMP-N-glycoloylneuraminate. CTP + N-Glycoloyl-neuraminate <=> Diphosphate + CMP-N-glycoloylneuraminate (R04215, EC 2.7.7.43). Catalysed by N-acylneuraminate/3-deoxy-D-glycero-D-galacto-nononate cytidylyltransferase: cmasa.
  Ferricytochrome b5 => Ferrocytochrome b5. NADH + 2 Ferricytochrome b5 <=> NAD+ + 2 Ferrocytochrome b5 + H+ (R00100, EC 1.6.2.2). Catalysed by cytochrome-b5 reductase: cyb5r3 (114550020), cyb5r4 (114557844), cyb5r2 (114560442).
  N-Acetylneuraminate => N-Acetyl-D-mannosamine. N-Acetylneuraminate <=> N-Acetyl-D-mannosamine + Pyruvate (R01811, EC 4.1.3.3). Catalysed by N-acetylneuraminate lyase: npl (114562034).
  D-Glucose 1-phosphate <=> UDP-glucose. UTP + D-Glucose 1-phosphate <=> Diphosphate + UDP-glucose (R00289, EC 2.7.7.9). Catalysed by UTP--glucose-1-phosphate uridylyltransferase: 114569409, ugp2b (114572149).
  N-Acetyl-alpha-D-glucosamine 1-phosphate => UDP-N-acetyl-alpha-D-glucosamine. UTP + N-Acetyl-alpha-D-glucosamine 1-phosphate <=> Diphosphate + UDP-N-acetyl-alpha-D-glucosamine (R00416, EC 2.7.7.23). Catalysed by UDP-N-acetylglucosamine/UDP-N-acetylgalactosamine diphosphorylase: uap1 (114561332), uap1l1 (114571501).

## Modules complete in this genome
  CMP-Neu5Ac/Neu5Gc biosynthesis, animals, UDP-GlcNAc => CMP-Neu5Ac => CMP-Neu5Gc (M00955)
  GDP-L-Fuc biosynthesis, GDP-Man => GDP-L-Fuc (M01016)
